Phosphonate and phosphinate metabolism - Flavobacterium capsici
KEGG pathway fcj00440
Organism: Flavobacterium capsici (Prokaryotes > Bacteria > Bacteroidota > Flavobacterium)
Derived from the reference map by orthology, which does not show that the pathway is active here.
Only part of this genome's gene assignments is listed here.
Class: Metabolism > Metabolism of other amino acids

Natural products containing carbon-phosphorous bonds, so-called C-P compounds, are derivatives of phosphonate and phosphinate with substitution of alkyl group for hydrogen of phosphorus-hydrogen bonds. C-P compounds have been found in many organisms, but only protists and bacteria, mostly Actinobacteria, have biosynthetic capacity. A common reaction in the biosynthetic pathway is C-P bond forming reaction from phosphoenolpyruvate (PEP) to phosphonopyruvate (PnPy) catalyzed by PEP phosphomutase. 2-Aminoethylphosphonate (AEP) is the most abundant C-P compound in the natural world. AEP derivatives include phosphonoprotein, phosphonoglycan, and phosphonolipid. Other known C-P compounds are bioactive substances used in medicine (antibiotics) and agriculture (herbicide) such as fosfomycin, FR-33289, rhizocticin, and bialaphos.

Reactions:
- alpha-D-Ribose 1,2-cyclic phosphate 5-phosphate => D-Ribose 1,5-bisphosphate. alpha-D-Ribose 1,2-cyclic phosphate 5-phosphate + H2O <=> D-Ribose 1,5-bisphosphate (R10205, EC 3.1.4.55). Catalysed by phosphoribosyl 1,2-cyclic phosphate phosphodiesterase: RN605_01995.
